Organism: Rattus norvegicus (translated from human by orthology)
Evidence: text mining, prediction, high-throughput screens or automatic expansion of pathway diagrams; not curated as such by hand

Text-mined or predicted regulation:
Transcription factors without a cited paper, each regulates transcription of [this gene product]: A0A8I5ZMQ8, A6IHU9, Egr1, Epas1, Esr1, Ets1, Fos, Foxa1, Gata2, Hnf4a, Mitf, Prdm14, Spi1, Tal1, Tfap2c [PAZAR, DoRothEA confidence D]; Ep300 [ENCODE-distal]; Gata3 [HOCOMOCO, PAZAR, DoRothEA confidence C]

Target: A0A8I6AK47
Identifier: A0A8I6AK47